Organism: Deinococcus indicus. Proteins placed by automatic annotation (unreviewed entries).

Sub-pathway: L-threonine from L-aspartate
Step 1 of 5: aspartate kinase (EC 2.7.2.4). Genes: CBQ26_06185 (A0A246BQ68)
  L-aspartate + ATP = 4-phospho-L-aspartate + ADP [RHEA:23776]
Step 2 of 5: aspartate-semialdehyde dehydrogenase (EC 1.2.1.11). Genes: asd (CBQ26_03090, A0A246BNR5)
  L-aspartate 4-semialdehyde + phosphate + NADP(+) = 4-phospho-L-aspartate + NADPH + H(+) [RHEA:24284]
Step 4 of 5: homoserine kinase (EC 2.7.1.39). Genes: thrB (CBQ26_18445, A0A246BEP0)
  L-homoserine + ATP = O-phospho-L-homoserine + ADP + H(+) [RHEA:13985]
Step 5 of 5: threonine synthase (EC 4.2.3.1). Genes: CBQ26_18800 (A0A246BEU7)
  O-phospho-L-homoserine + H2O = L-threonine + phosphate [RHEA:10840]

Not placed at a step:
Other members. Genes: CBQ26_16050 (A0A246BGK6)

Pathway: L-threonine biosynthesis (amino-acid biosynthesis) in Deinococcus indicus.
